Organism: Lonicera japonica
Source: MapMan bin assignment (PLAZA 5.0)

Genes assigned to this bin (5):
Lj3A110T18, Lj4A806T79, Lj5C172G15, Lj8C207T2, Lj9C406T5

MapMan bin: External stimuli response > symbiont > symbiosis signalling pathway > transcription factor (NIN)
Identifier: 26.10.1.8
Parent bin: External stimuli response > symbiont > symbiosis signalling pathway
